Carbohydrate-active enzymes of one genome, by CAZy family (locus or protein name [GenBank protein]).
Glycoside Hydrolases (GH) in 48 proteins; GlycosylTransferases (GT) in 51 proteins; Carbohydrate Esterases (CE) in 3 proteins; Carbohydrate-Binding Modules (CBM) in 9 proteins

GH1
  NA598_17130 [URW94465.1]
  NA598_17220 [URW94483.1]
  NA598_01185 (AscB) [URW92994.1]
  NA598_01585 [URW93067.1]
  NA598_09490 [URW96326.1]
GH1+GT4
  NA598_07605 [URW95983.1]
GH2
  NA598_06840 [URW95837.1]
GH3
  NA598_08395 (BglX) [URW96124.1]
  NA598_09790 (NagZ) [URW96384.1]
GH8
  NA598_20395 [URW95071.1]
GH13
  NA598_13630 (AmyA) (fragment) [URW93845.1]
  NA598_11120 (TreY) [URW96620.1]
  NA598_19170 [URW94846.1]
GH15
  NA598_08355 [URW96116.1]
  NA598_11920 [URW96767.1]
GH20
  NA598_05040 [URW95510.1]
  NA598_08380 [URW96121.1]
GH23
  NA598_16210 (MltF) [URW94307.1]
  NA598_17455 (MltC) [URW94525.1]
  NA598_05550 (SltY) [URW95602.1]
  NA598_10330 [URW96480.1]
  NA598_09980 (EmtA) [URW96419.1]
GH23+CBM50+CBM50
  NA598_06470 (MltD) [URW95769.1]
GH24
  NA598_06705 [URW95812.1]
GH28
  NA598_04495 [URW96792.1]
GH31
  NA598_17630 [URW94558.1]
GH32
  NA598_02465 [URW93509.1]
GH33
  NA598_06060 [URW95696.1]
GH37
  NA598_10050 (TreA) [URW96433.1]
  NA598_17525 (TreF) [URW96937.1]
GH42
  NA598_00175 [URW93207.1]
GH43
  NA598_05980 [URW95685.1]
GH53
  NA598_00170 [URW93206.1]
GH73
  NA598_09660 (FlgJ) [URW96359.1]
GH77
  NA598_00690 (MalQ) [URW93298.1]
  NA598_19195 (MalQ) [URW94851.1]
GH102
  NA598_17005 (MltA) [URW94445.1]
GH103
  NA598_16730 (MltB) [URW94391.1]
GH105
  NA598_09760 [URW96379.1]
GH186
  NA598_09505 [URW96838.1]
  NA598_15125 [URW94112.1]
GHnc
  NA598_09735 (YceG) [URW96374.1]
GT1
  NA598_00505 [URW93266.1]
GT2
  NA598_14580 [URW94012.1]
  NA598_14575 [URW94011.1]
  NA598_12360 [URW93607.1]
  NA598_02805 (ArnC) [URW93459.1]
  NA598_20365 (BcsA) [URW95065.1]
  NA598_20415 (BcsA) [URW95075.1]
  NA598_03485 [URW95232.1]
  NA598_09510 (MdoH) [URW96329.1]
  NA598_09055 (fragment) [URW96250.1]
  NA598_03465 [URW95228.1]
  NA598_09060 (fragment) [URW96833.1]
  NA598_09435 [URW96315.1]
GT4
  NA598_14555 [URW94007.1]
  NA598_14570 [URW94010.1]
  NA598_03475 [URW95230.1]
  NA598_03530 [URW95240.1]
  NA598_17370 [URW96936.1]
GT5
  NA598_19275 (GlgA) [URW94866.1]
GT8
  NA598_14280 [URW93957.1]
  NA598_03490 [URW95233.1]
GT9
  NA598_03480 (RfaQ) [URW95231.1]
  NA598_03505 (RfaF) [URW95236.1]
  NA598_03500 (RfaC) [URW95235.1]
  NA598_09910 [URW96408.1]
  NA598_09920 [URW96410.1]
GT17
  NA598_13690 [URW93856.1]
GT19
  NA598_06345 (LpxB) [URW95749.1]
GT20
  NA598_01455 [URW93043.1]
  NA598_13475 (OtsA) [URW93817.1]
GT26
  NA598_20240 (RffM) [URW95042.1]
GT28
  NA598_05880 (MurG) [URW95665.1]
GT30
  NA598_03470 (WaaA) [URW95229.1]
GT35
  NA598_00695 (MalP) [URW93299.1]
  NA598_19200 (MalP) [URW94852.1]
  NA598_19270 (GlgP) [URW94865.1]
GT51
  NA598_16105 (PbpC) [URW94287.1]
  NA598_04685 (MtgA) [URW95445.1]
  NA598_19110 (MrcA) [URW94834.1]
  NA598_06195 (MrcB) [URW95721.1]
GT56
  NA598_20250 [URW95044.1]
GT81
  NA598_13805 [URW93878.1]
GT83
  NA598_02790 (ArnT) [URW93456.1]
GT84+GH189+GH94
  NA598_17950 [URW94620.1]
GT119
  NA598_07740 (MrdB) [URW96824.1]
  NA598_05875 (FtsW) [URW95664.1]
GT120
  NA598_20245 (WzyE) [URW95043.1]
GT121
  NA598_17365 [URW94508.1]
GT122
  NA598_14585 [URW94013.1]
GTnc
  NA598_11945 [URW96772.1]
CE4
  NA598_06515 (PuuE) [URW95776.1]
CE9
  NA598_07885 (NagA) [URW96029.1]
CE11
  NA598_05910 (LpxC) [URW95671.1]
CBM48+GH13
  NA598_19285 (GlgX) [URW94868.1]
  NA598_11115 (GlgX) [URW96619.1]
  NA598_11125 (TreZ) [URW96621.1]
  NA598_19290 (GlgB) [URW94869.1]
CBM50
  NA598_13275 (MepM) [URW93780.1]
  NA598_16775 (NlpD) [URW94399.1]
  NA598_07025 (LysM) [URW95873.1]
CBM50+CBM50
  NA598_18375 (AmiB) [URW94700.1]

Together, these records describe Pantoea agglomerans CPHN 2.